Benzoate degradation - Mycolicibacterium vaccae
KEGG pathway mvq00362
Organism: Mycolicibacterium vaccae (Prokaryotes > Bacteria > Actinomycetota > Mycolicibacterium)
Derived from the reference map by orthology, which does not show that the pathway is active here.
Class: Metabolism > Xenobiotics biodegradation and metabolism

[Catechol ortho-cleavage, catechol => 3-oxoadipate (module M00568, partly present)]
(1) Catechol => cis,cis-Muconate. Catechol + Oxygen <=> cis,cis-Muconate (R00817, EC 1.13.11.1). Catalysed by catechol 1,2-dioxygenase: MYVA_5332.
(2) cis,cis-Muconate <=> (S)-5-Oxo-2,5-dihydrofuran-2-acetate. Reaction R06989. No gene is listed for this step.
(3) (S)-5-Oxo-2,5-dihydrofuran-2-acetate <=> 2-Oxo-2,3-dihydrofuran-5-acetate (R06990, EC 5.3.3.4). Catalysed by muconolactone D-isomerase: MYVA_5331.
(4) 2-Oxo-2,3-dihydrofuran-5-acetate => 3-Oxoadipate. 2-Oxo-2,3-dihydrofuran-5-acetate + H2O <=> 3-Oxoadipate (R02991, EC 3.1.1.24). Catalysed by 3-oxoadipate enol-lactonase: pcaD (MYVA_5340).

[Further reactions]
Cyclohexane-1-carboxylate => Cyclohexane-1-carbonyl-CoA. Cyclohexane-1-carboxylate + CoA + ATP <=> Cyclohexane-1-carbonyl-CoA + AMP + Diphosphate (R05620, EC 6.2.1.-). Catalysed by cyclohexanecarboxylate-CoA ligase: fadK (MYVA_1810).
2-Hydroxycyclohexane-1-carbonyl-CoA => 2-Oxocyclohexane-1-carbonyl-CoA. 2-Hydroxycyclohexane-1-carbonyl-CoA + NAD+ <=> 2-Oxocyclohexane-1-carbonyl-CoA + NADH + H+ (R05582, EC 1.1.1.-). Catalysed by 2-hydroxycyclohexanecarboxyl-CoA dehydrogenase: MYVA_3984, MYVA_5440, MYVA_4994, MYVA_5465, MYVA_2464, MYVA_3951, MYVA_0031, MYVA_0335, MYVA_0312.
Cyclohexane-1-carboxylate => trans-4-Hydroxycyclohexanecarboxylate. Cyclohexane-1-carboxylate + 2 Reduced ferredoxin + Oxygen + 2 H+ <=> trans-4-Hydroxycyclohexanecarboxylate + 2 Oxidized ferredoxin + H2O (R13327, EC 1.14.15.40). Catalysed by 3-phenylpropionate/trans-cinnamate dioxygenase ferredoxin reductase component: MYVA_1135, MYVA_1023; ferredoxin, 2Fe-2S: MYVA_5434.
2-Hydroxy-2,4-pentadienoate => 4-Hydroxy-2-oxopentanoate. 2-Hydroxy-2,4-pentadienoate + H2O <=> 4-Hydroxy-2-oxopentanoate (R02601, EC 4.2.1.80). Catalysed by 2-keto-4-pentenoate hydratase: MYVA_5131.
4-Hydroxy-2-oxopentanoate => Acetaldehyde + Pyruvate. Acetaldehyde + Pyruvate <=> 4-Hydroxy-2-oxopentanoate (R00750, EC 4.1.3.39). Catalysed by 4-hydroxy 2-oxovalerate aldolase: MYVA_5129.
Acetaldehyde <=> Acetyl-CoA. Acetaldehyde + CoA + NAD+ <=> Acetyl-CoA + NADH + H+ (R00228, EC 1.2.1.10). Catalysed by acetaldehyde dehydrogenase: MYVA_5130.
3-Oxoadipyl-CoA => Succinyl-CoA + Acetyl-CoA. Succinyl-CoA + Acetyl-CoA <=> CoA + 3-Oxoadipyl-CoA (R00829, EC 2.3.1.16). Catalysed by acetyl-CoA acyltransferase: MYVA_4367, MYVA_4008, MYVA_2524, ltp2 (MYVA_4521), MYVA_1887.
3,4-Dihydroxybenzoate => 3-Carboxy-cis,cis-muconate. 3,4-Dihydroxybenzoate + Oxygen <=> 3-Carboxy-cis,cis-muconate (R01631, EC 1.13.11.3). Catalysed by protocatechuate 3,4-dioxygenase, alpha subunit: pcaG (MYVA_1528); protocatechuate 3,4-dioxygenase, beta subunit: MYVA_1529.
3-Carboxy-cis,cis-muconate => 2-Carboxy-2,5-dihydro-5-oxofuran-2-acetate. 2-Carboxy-2,5-dihydro-5-oxofuran-2-acetate <=> 3-Carboxy-cis,cis-muconate (R03307, EC 5.5.1.2). Catalysed by 3-carboxy-cis,cis-muconate cycloisomerase: pcaB (MYVA_1527).
2-Carboxy-2,5-dihydro-5-oxofuran-2-acetate <=> 2-Oxo-2,3-dihydrofuran-5-acetate. 2-Carboxy-2,5-dihydro-5-oxofuran-2-acetate <=> 2-Oxo-2,3-dihydrofuran-5-acetate + CO2 (R03470, EC 4.1.1.44). Catalysed by 4-carboxymuconolactone decarboxylase: pcaC (MYVA_1526), MYVA_3306, MYVA_5036, MYVA_4643, MYVA_4131, MYVA_3980, MYVA_0313.
Parapyruvate => Pyruvate. Parapyruvate <=> 2 Pyruvate (R00008, EC 4.1.3.17). Catalysed by 4-hydroxy-4-methyl-2-oxoglutarate aldolase: MYVA_5955.
3-Hydroxypimeloyl-CoA => 3-Oxopimeloyl-CoA. 3-Hydroxypimeloyl-CoA + NAD+ <=> 3-Oxopimeloyl-CoA + NADH + H+ (R05305, EC 1.1.1.35). Catalysed by 3-hydroxyacyl-CoA dehydrogenase / enoyl-CoA hydratase / 3-hydroxybutyryl-CoA epimerase: MYVA_4894, MYVA_4984.
3-Oxopimeloyl-CoA => Glutaryl-CoA. 3-Oxopimeloyl-CoA + CoA <=> Glutaryl-CoA + Acetyl-CoA (R05586, EC 2.3.1.16). Catalysed by acetyl-CoA acyltransferase: MYVA_4367, MYVA_4008, MYVA_2524, ltp2, MYVA_1887.
Glutaryl-CoA => Crotonoyl-CoA. Glutaryl-CoA + Electron-transferring flavoprotein <=> Crotonoyl-CoA + Reduced electron-transferring flavoprotein + CO2 (R02488, EC 1.3.8.6). Catalysed by glutaryl-CoA dehydrogenase: gcdH (MYVA_2368), MYVA_1691, MYVA_4499.
Crotonoyl-CoA => (S)-3-Hydroxybutanoyl-CoA. (S)-3-Hydroxybutanoyl-CoA <=> Crotonoyl-CoA + H2O (R03026, EC 4.2.1.17). Catalysed by enoyl-CoA hydratase: MYVA_4511, MYVA_3881, echA12 (MYVA_2638), echA17 (MYVA_1977); 3-hydroxyacyl-CoA dehydrogenase / enoyl-CoA hydratase / 3-hydroxybutyryl-CoA epimerase: MYVA_4894, MYVA_4984.
(S)-3-Hydroxybutanoyl-CoA => Acetoacetyl-CoA. (S)-3-Hydroxybutanoyl-CoA + NADP+ <=> Acetoacetyl-CoA + NADPH + H+ (R01976, EC 1.1.1.157). Catalysed by 3-hydroxybutyryl-CoA dehydrogenase: fadB2 (MYVA_0639).
Acetoacetyl-CoA => Acetyl-CoA. 2 Acetyl-CoA <=> CoA + Acetoacetyl-CoA (R00238, EC 2.3.1.16, 2.3.1.9). Catalysed by acetyl-CoA C-acetyltransferase: MYVA_0265, MYVA_3006, ltp1 (MYVA_3947), MYVA_1875, MYVA_5169, fadA6_1 (MYVA_5186), MYVA_4895, MYVA_4120, MYVA_5108, MYVA_4983, pcaF (MYVA_5341), MYVA_4505, MYVA_4758, MYVA_4697; acetyl-CoA acyltransferase: MYVA_4367, MYVA_4008, MYVA_2524, ltp2, MYVA_1887.
2,3-Dihydroxybenzoate => Catechol. 2,3-Dihydroxybenzoate <=> Catechol + CO2 (R00821, EC 4.1.1.46). Catalysed by 2,3-dihydroxybenzoate decarboxylase: MYVA_5778.
4-Carboxy-4-hydroxy-2-oxoadipate <=> Oxaloacetate + Pyruvate (R00350, EC 4.1.3.17). Catalysed by 4-hydroxy-4-methyl-2-oxoglutarate aldolase: MYVA_5955.
Benzoate => (1R,6S)-1,6-Dihydroxycyclohexa-2,4-diene-1-carboxylate. Benzoate + NADH + H+ + Oxygen <=> (1R,6S)-1,6-Dihydroxycyclohexa-2,4-diene-1-carboxylate + NAD+ (R05621, EC 1.14.12.10). Catalysed by benzoate/toluate 1,2-dioxygenase subunit alpha: MYVA_5335; benzoate/toluate 1,2-dioxygenase subunit beta: MYVA_5336; benzoate/toluate 1,2-dioxygenase reductase component: MYVA_5337.
Benzoate => (1R,6S)-1,6-Dihydroxycyclohexa-2,4-diene-1-carboxylate. Benzoate + NADPH + H+ + Oxygen <=> (1R,6S)-1,6-Dihydroxycyclohexa-2,4-diene-1-carboxylate + NADP+ (R05622, EC 1.14.12.10). Catalysed by benzoate/toluate 1,2-dioxygenase subunit alpha: MYVA_5335; benzoate/toluate 1,2-dioxygenase subunit beta: MYVA_5336; benzoate/toluate 1,2-dioxygenase reductase component: MYVA_5337.
